Organism: Drepanopeziza brunnea f. sp. 'multigermtubi' MB_m1. Proteins placed by automatic annotation (unreviewed entries).

Member: glycogen(starch) synthase (EC 2.4.1.11). Genes: MBM_08435 (K1WM00)
  [(1->4)-alpha-D-glucosyl](n) + UDP-alpha-D-glucose = [(1->4)-alpha-D-glucosyl](n+1) + UDP + H(+) [RHEA:18549]
Other members. Genes: MBM_05493 (K1XU91)

Pathway: glycogen biosynthesis (glycan biosynthesis) in Drepanopeziza brunnea f. sp. 'multigermtubi' MB_m1.
